Iron-sulfur cluster biosynthesis in Corallococcus exiguus

Class: Cofactor biosynthesis. Proteins placed by automatic annotation (unreviewed entries).

Member: cysteine desulfurase (EC 2.8.1.7). Genes: iscS (GTZ93_19595, A0A7X4YAR8)
  (sulfur carrier)-H + L-cysteine = (sulfur carrier)-SH + L-alanine [RHEA:43892]
